L-glutamate biosynthesis via GLT pathway in Aspergillus ochraceoroseus

Class: Amino-acid biosynthesis. Proteins placed by automatic annotation (unreviewed entries).

Sub-pathway: L-glutamate from 2-oxoglutarate and L-glutamine (NAD(+) route)
Step 1 of 1: glutamate synthase (NADH) (EC 1.4.1.14). Genes: AOCH_004064 (A0A0F8WVM5)
  2 L-glutamate + NAD(+) = L-glutamine + 2-oxoglutarate + NADH + H(+) [RHEA:13753]
